Inositol phosphate metabolism - Singulisphaera acidiphila
KEGG pathway saci00562
Organism: Singulisphaera acidiphila (Prokaryotes > Bacteria > Planctomycetota > Singulisphaera)
Projected from a reference pathway through KEGG orthologs, so not all of it need apply to this organism.
Class: Metabolism > Carbohydrate metabolism

Reactions
* 1D-myo-Inositol 1,3,4-trisphosphate => D-myo-Inositol 3,4-bisphosphate. 1D-myo-Inositol 1,3,4-trisphosphate + H2O <=> D-myo-Inositol 3,4-bisphosphate + Orthophosphate (R03427, EC 3.1.3.57). Catalysed by 3'(2'), 5'-bisphosphate nucleotidase / inositol polyphosphate 1-phosphatase: Sinac_5439.
* 1D-myo-Inositol 3-phosphate => myo-Inositol. 1D-myo-Inositol 3-phosphate + H2O <=> myo-Inositol + Orthophosphate (R01187, EC 3.1.3.25). Catalysed by myo-inositol-1(or 4)-monophosphatase: Sinac_2927, Sinac_5807.
* Inositol 1-phosphate => myo-Inositol. Inositol 1-phosphate + H2O <=> myo-Inositol + Orthophosphate (R01185, EC 3.1.3.25). Catalysed by myo-inositol-1(or 4)-monophosphatase: Sinac_2927, Sinac_5807.
* myo-Inositol <=> 2,4,6/3,5-Pentahydroxycyclohexanone. myo-Inositol + NAD+ <=> 2,4,6/3,5-Pentahydroxycyclohexanone + NADH + H+ (R01183, EC 1.1.1.18). Catalysed by myo-inositol 2-dehydrogenase / D-chiro-inositol 1-dehydrogenase: Sinac_2714, Sinac_5086.
* 2,4,6/3,5-Pentahydroxycyclohexanone <=> 3D-3,5/4-Trihydroxycyclohexane-1,2-dione. 2,4,6/3,5-Pentahydroxycyclohexanone <=> 3D-3,5/4-Trihydroxycyclohexane-1,2-dione + H2O (R02782, EC 4.2.1.44). Catalysed by inosose dehydratase: Sinac_6399.
* 3-Oxopropanoate => Acetyl-CoA. 3-Oxopropanoate + CoA + NAD+ <=> Acetyl-CoA + CO2 + NADH + H+ (R00705, EC 1.2.1.18, 1.2.1.27). Catalysed by malonate-semialdehyde dehydrogenase (acetylating) / methylmalonate-semialdehyde dehydrogenase: Sinac_4745.
* 3-Oxopropanoate => Acetyl-CoA. 3-Oxopropanoate + CoA + NADP+ <=> Acetyl-CoA + CO2 + NADPH + H+ (R00706, EC 1.2.1.18). Catalysed by malonate-semialdehyde dehydrogenase (acetylating) / methylmalonate-semialdehyde dehydrogenase: Sinac_4745.
* Glycerone phosphate => D-Glyceraldehyde 3-phosphate. D-Glyceraldehyde 3-phosphate <=> Glycerone phosphate (R01015, EC 5.3.1.1). Catalysed by triosephosphate isomerase (TIM): Sinac_1489.
* myo-Inositol => D-Glucuronate. myo-Inositol + Oxygen <=> D-Glucuronate + H2O (R01184, EC 1.13.99.1). Catalysed by inositol oxygenase: Sinac_6285.
* 1D-myo-Inositol 1,4-bisphosphate => myo-Inositol 4-phosphate. 1D-myo-Inositol 1,4-bisphosphate + H2O <=> myo-Inositol 4-phosphate + Orthophosphate (R03393, EC 3.1.3.57). Catalysed by 3'(2'), 5'-bisphosphate nucleotidase / inositol polyphosphate 1-phosphatase: Sinac_5439.
* myo-Inositol 4-phosphate => myo-Inositol. myo-Inositol 4-phosphate + H2O <=> myo-Inositol + Orthophosphate (R01186, EC 3.1.3.25). Catalysed by myo-inositol-1(or 4)-monophosphatase: Sinac_2927, Sinac_5807.
* Phytic acid => D-myo-Inositol 1,2,4,5,6-pentakisphosphate. Phytic acid + H2O <=> D-myo-Inositol 1,2,4,5,6-pentakisphosphate + Orthophosphate (R03371, EC 3.1.3.8). Catalysed by 3-phytase: Sinac_3868.
* 1D-chiro-Inositol <=> 1-Keto-D-chiro-inositol. 1D-chiro-Inositol + NAD+ <=> 1-Keto-D-chiro-inositol + NADH + H+ (R09951, EC 1.1.1.369). Catalysed by myo-inositol 2-dehydrogenase / D-chiro-inositol 1-dehydrogenase: Sinac_2714, Sinac_5086.
* 1-Keto-D-chiro-inositol <=> 2,4,6/3,5-Pentahydroxycyclohexanone (R09952, EC 5.3.99.11). Catalysed by 2-keto-myo-inositol isomerase: Sinac_2839, Sinac_5014.
